Isopentenyl diphosphate biosynthesis via DXP pathway in Parenemella sanctibonifatiensis

Class: Isoprenoid biosynthesis. Proteins placed by automatic annotation (unreviewed entries).

Sub-pathway: isopentenyl diphosphate from 1-deoxy-D-xylulose 5-phosphate
Step 1 of 6: 1-deoxy-D-xylulose-5-phosphate reductoisomerase (EC 1.1.1.267). Genes: dxr (CGZ91_10520, A0A255EFD2)
  2-C-methyl-D-erythritol 4-phosphate + NADP(+) = 1-deoxy-D-xylulose 5-phosphate + NADPH + H(+) [RHEA:13717]
Step 2 of 6: 2-C-methyl-D-erythritol 4-phosphate cytidylyltransferase (EC 2.7.7.60). Genes: ispD (CGZ91_03215, A0A255ELU2)
  2-C-methyl-D-erythritol 4-phosphate + CTP + H(+) = 4-CDP-2-C-methyl-D-erythritol + diphosphate [RHEA:13429]
Step 3 of 6: 4-(cytidine 5'-diphospho)-2-C-methyl-D-erythritol kinase (EC 2.7.1.148). Genes: ispE (CGZ91_02315, A0A255ERX8)
  4-CDP-2-C-methyl-D-erythritol + ATP = 4-CDP-2-C-methyl-D-erythritol 2-phosphate + ADP + H(+) [RHEA:18437]
Step 4 of 6: 2-C-methyl-D-erythritol 2,4-cyclodiphosphate synthase (EC 4.6.1.12). Genes: ispF (CGZ91_03205, A0A255ESD2)
  4-CDP-2-C-methyl-D-erythritol 2-phosphate = 2-C-methyl-D-erythritol 2,4-cyclic diphosphate + CMP [RHEA:23864]
Step 5 of 6: (E)-4-hydroxy-3-methylbut-2-enyl-diphosphate synthase (flavodoxin) (EC 1.17.7.3). Genes: ispG (CGZ91_10530, A0A255E9Q8)
  (2E)-4-hydroxy-3-methylbut-2-enyl diphosphate + oxidized [flavodoxin] + H2O + 2 H(+) = 2-C-methyl-D-erythritol 2,4-cyclic diphosphate + reduced [flavodoxin] [RHEA:43604]
Step 6 of 6: 4-hydroxy-3-methylbut-2-enyl diphosphate reductase (EC 1.17.7.4). Genes: ispH (CGZ91_12715, A0A255EC24)
  isopentenyl diphosphate + 2 oxidized [2Fe-2S]-[ferredoxin] + H2O = (2E)-4-hydroxy-3-methylbut-2-enyl diphosphate + 2 reduced [2Fe-2S]-[ferredoxin] + 2 H(+) [RHEA:24488]
  dimethylallyl diphosphate + 2 oxidized [2Fe-2S]-[ferredoxin] + H2O = (2E)-4-hydroxy-3-methylbut-2-enyl diphosphate + 2 reduced [2Fe-2S]-[ferredoxin] + 2 H(+) [RHEA:24825]
